Organism: Achromobacter dolens. Proteins placed by automatic annotation (unreviewed entries).

Sub-pathway: AMP from ADP
Step 1 of 1: adenylate kinase (EC 2.7.4.3). Genes: adk (LMG26841_00664, A0A6S7DNV3)
  AMP + ATP = 2 ADP [RHEA:12973]

Sub-pathway: AMP from adenine
Step 1 of 1: adenine phosphoribosyltransferase (EC 2.4.2.7). Genes: apt (LMG26841_01202, A0A6S7C9M8)
  AMP + diphosphate = 5-phospho-alpha-D-ribose 1-diphosphate + adenine [RHEA:16609]

Pathway: AMP biosynthesis via salvage pathway (purine metabolism) in Achromobacter dolens.
